FMN biosynthesis in Lachancea thermotolerans CBS 6340

Class: Cofactor biosynthesis. Proteins placed by automatic annotation (unreviewed entries).

Other members. Genes: KLTH0E10670g (C5DI92)
